A KEGG organism pathway
Organism: Trifolium pratense (red clover) (Eukaryotes > Plants > Eudicots > Pea family)
Genes are placed on KEGG's reference pathway by orthology. The organism may not use every step.

## Reaction sequence 1
Step 1: D-Glyceraldehyde 3-phosphate + Pyruvate <=> 1-Deoxy-D-xylulose 5-phosphate. Pyruvate + D-Glyceraldehyde 3-phosphate <=> 1-Deoxy-D-xylulose 5-phosphate + CO2 (R05636, EC 2.2.1.7). Catalysed by 1-deoxy-D-xylulose-5-phosphate synthase: 123895623, 123897658, 123920673, 123921396.
Step 2: 1-Deoxy-D-xylulose 5-phosphate => 2-C-Methyl-D-erythritol 4-phosphate. 2-C-Methyl-D-erythritol 4-phosphate + NADP+ <=> 1-Deoxy-D-xylulose 5-phosphate + NADPH + H+ (R05688, EC 1.1.1.267). Catalysed by 1-deoxy-D-xylulose-5-phosphate reductoisomerase: 123884272, 123923890.
Step 3: 2-C-Methyl-D-erythritol 4-phosphate => 4-(Cytidine 5'-diphospho)-2-C-methyl-D-erythritol. 2-C-Methyl-D-erythritol 4-phosphate + CTP <=> 4-(Cytidine 5'-diphospho)-2-C-methyl-D-erythritol + Diphosphate (R05633, EC 2.7.7.60). Catalysed by 2-C-methyl-D-erythritol 4-phosphate cytidylyltransferase: 123910800.
Step 4: 4-(Cytidine 5'-diphospho)-2-C-methyl-D-erythritol => 2-Phospho-4-(cytidine 5'-diphospho)-2-C-methyl-D-erythritol. 4-(Cytidine 5'-diphospho)-2-C-methyl-D-erythritol + ATP <=> 2-Phospho-4-(cytidine 5'-diphospho)-2-C-methyl-D-erythritol + ADP (R05634, EC 2.7.1.148). Catalysed by 4-diphosphocytidyl-2-C-methyl-D-erythritol kinase: 123918359.
Step 5: 2-Phospho-4-(cytidine 5'-diphospho)-2-C-methyl-D-erythritol => 2-C-Methyl-D-erythritol 2,4-cyclodiphosphate. 2-Phospho-4-(cytidine 5'-diphospho)-2-C-methyl-D-erythritol <=> 2-C-Methyl-D-erythritol 2,4-cyclodiphosphate + CMP (R05637, EC 4.6.1.12). Catalysed by 2-C-methyl-D-erythritol 2,4-cyclodiphosphate synthase: 123909868.
Step 6: 2-C-Methyl-D-erythritol 2,4-cyclodiphosphate => 1-Hydroxy-2-methyl-2-butenyl 4-diphosphate. 2-C-Methyl-D-erythritol 2,4-cyclodiphosphate + 2 Reduced ferredoxin <=> 1-Hydroxy-2-methyl-2-butenyl 4-diphosphate + H2O + 2 Oxidized ferredoxin (R08689, EC 1.17.7.1). Catalysed by (E)-4-hydroxy-3-methylbut-2-enyl-diphosphate synthase: 123899757. Alternatively: 1-Hydroxy-2-methyl-2-butenyl 4-diphosphate + H2O + Oxidized flavodoxin <=> 2-C-Methyl-D-erythritol 2,4-cyclodiphosphate + Reduced flavodoxin (R10859, EC 1.17.7.3). Catalysed by (E)-4-hydroxy-3-methylbut-2-enyl-diphosphate synthase: 123899757.
Step 7: 1-Hydroxy-2-methyl-2-butenyl 4-diphosphate => Isopentenyl diphosphate. 1-Hydroxy-2-methyl-2-butenyl 4-diphosphate + 2 Reduced ferredoxin + 2 H+ <=> Isopentenyl diphosphate + 2 Oxidized ferredoxin + H2O (R05884, EC 1.17.7.4). Catalysed by 4-hydroxy-3-methylbut-2-en-1-yl diphosphate reductase: 123913115.
Step 8: Isopentenyl diphosphate <=> Dimethylallyl diphosphate (R01123, EC 5.3.3.2). Catalysed by isopentenyl-diphosphate Delta-isomerase: 123889768.

## Reaction sequence 2
Step 1: Acetyl-CoA <=> Acetoacetyl-CoA. 2 Acetyl-CoA <=> CoA + Acetoacetyl-CoA (R00238, EC 2.3.1.9). Catalysed by acetyl-CoA C-acetyltransferase: 123905873, 123921710.
Step 2: Acetoacetyl-CoA + Acetyl-CoA => (S)-3-Hydroxy-3-methylglutaryl-CoA. (S)-3-Hydroxy-3-methylglutaryl-CoA + CoA <=> Acetyl-CoA + H2O + Acetoacetyl-CoA (R01978, EC 2.3.3.10). Catalysed by hydroxymethylglutaryl-CoA synthase: 123908693, 123911108.
Step 3: (S)-3-Hydroxy-3-methylglutaryl-CoA => (R)-Mevalonate. (R)-Mevalonate + CoA + 2 NADP+ <=> (S)-3-Hydroxy-3-methylglutaryl-CoA + 2 NADPH + 2 H+ (R02082, EC 1.1.1.34). Catalysed by hydroxymethylglutaryl-CoA reductase (NADPH): 123881442, 123907437, 123907438, 123907439, 123907456, 123921307.
Step 4: (R)-Mevalonate => (R)-5-Phosphomevalonate. ATP + (R)-Mevalonate <=> ADP + (R)-5-Phosphomevalonate (R02245, EC 2.7.1.36). Catalysed by mevalonate kinase: 123890897.
Step 5: (R)-5-Phosphomevalonate => (R)-5-Diphosphomevalonate. ATP + (R)-5-Phosphomevalonate <=> ADP + (R)-5-Diphosphomevalonate (R03245, EC 2.7.4.2). Catalysed by phosphomevalonate kinase: 123909275.
Step 6: (R)-5-Diphosphomevalonate => Isopentenyl diphosphate. ATP + (R)-5-Diphosphomevalonate <=> ADP + Orthophosphate + Isopentenyl diphosphate + CO2 (R01121, EC 4.1.1.33). Catalysed by diphosphomevalonate decarboxylase: 123921460.
Step 7: Isopentenyl diphosphate <=> Dimethylallyl diphosphate. Reaction R01123 (123889768), as in step 8 of reaction sequence 1.

## Reaction sequence 3
Step 1: Dimethylallyl diphosphate + Isopentenyl diphosphate => Geranyl diphosphate. Dimethylallyl diphosphate + Isopentenyl diphosphate <=> Diphosphate + Geranyl diphosphate (R01658, EC 2.5.1.1). Catalysed by farnesyl diphosphate synthase: 123895274; geranylgeranyl diphosphate synthase, type II: 123908919, 123918986, 123920558, 123923997; geranyl diphosphate synthase: 123919791.
Step 2: Geranyl diphosphate + Isopentenyl diphosphate => trans,trans-Farnesyl diphosphate. Geranyl diphosphate + Isopentenyl diphosphate <=> Diphosphate + trans,trans-Farnesyl diphosphate (R02003, EC 2.5.1.10). Catalysed by farnesyl diphosphate synthase: 123895274; geranylgeranyl diphosphate synthase, type II: 123908919, 123918986, 123920558, 123923997.
Step 3: trans,trans-Farnesyl diphosphate + Isopentenyl diphosphate => Geranylgeranyl diphosphate. trans,trans-Farnesyl diphosphate + Isopentenyl diphosphate <=> Diphosphate + Geranylgeranyl diphosphate (R02061, EC 2.5.1.29). Catalysed by geranylgeranyl diphosphate synthase, type II: 123908919, 123918986, 123920558, 123923997.

## Further reactions
  Isopentenyl phosphate => Isopentenyl diphosphate. ATP + Isopentenyl phosphate <=> ADP + Isopentenyl diphosphate (R10093, EC 2.7.4.26). Catalysed by isopentenyl phosphate kinase: 123905075.
  Dimethylallyl diphosphate => Isoprene. Dimethylallyl diphosphate <=> Isoprene + Diphosphate (R08199, EC 4.2.3.27). Catalysed by isoprene synthase: 123881736.
  1-Hydroxy-2-methyl-2-butenyl 4-diphosphate => Dimethylallyl diphosphate. Dimethylallyl diphosphate + 2 Oxidized ferredoxin + H2O <=> 1-Hydroxy-2-methyl-2-butenyl 4-diphosphate + 2 Reduced ferredoxin + 2 H+ (R08210, EC 1.17.7.4). Catalysed by 4-hydroxy-3-methylbut-2-en-1-yl diphosphate reductase: 123913115.
  Geranyl diphosphate => all-trans-Nonaprenyl diphosphate. Geranyl diphosphate + 7 Isopentenyl diphosphate <=> all-trans-Nonaprenyl diphosphate + 7 Diphosphate (R09250, EC 2.5.1.84). Catalysed by all-trans-nonaprenyl-diphosphate synthase: 123894989.
  trans,trans-Farnesyl diphosphate => ditrans,polycis-Polyprenyl diphosphate. trans,trans-Farnesyl diphosphate + n Isopentenyl diphosphate <=> ditrans,polycis-Polyprenyl diphosphate + n Diphosphate (R05556, EC 2.5.1.87). Catalysed by ditrans,polycis-polyprenyl diphosphate synthase: 123881800, 123882456, 123888251, 123897715, 123908337.
  (2E,6E)-Farnesol => trans,trans-Farnesyl phosphate. (2E,6E)-Farnesol + CTP <=> trans,trans-Farnesyl phosphate + CDP (R09849, EC 2.7.1.216). Catalysed by farnesol kinase: 123915118, 123916899.
  trans,trans-Farnesyl diphosphate => S-Farnesyl protein. trans,trans-Farnesyl diphosphate + Protein-cysteine <=> S-Farnesyl protein + Diphosphate (R09844, EC 2.5.1.58). Catalysed by protein farnesyltransferase subunit beta: 123906562; protein farnesyltransferase/geranylgeranyltransferase type-1 subunit alpha: 123894059, 123899587.
  S-Farnesyl protein => Protein C-terminal S-farnesyl-L-cysteine. S-Farnesyl protein + H2O <=> Protein C-terminal S-farnesyl-L-cysteine + Peptide (R09845, EC 3.4.24.84). Catalysed by STE24 endopeptidase: 123889838, 123890543; intramembrane prenyl-peptidase: 123903223.
  Protein C-terminal S-farnesyl-L-cysteine => Protein C-terminal S-farnesyl-L-cysteine methyl ester. S-Adenosyl-L-methionine + Protein C-terminal S-farnesyl-L-cysteine <=> S-Adenosyl-L-homocysteine + Protein C-terminal S-farnesyl-L-cysteine methyl ester (R04496, EC 2.1.1.100). Catalysed by protein-S-isoprenylcysteine O-methyltransferase: 123888065, 123908479.
  Protein C-terminal S-farnesyl-L-cysteine methyl ester => Protein C-terminal S-farnesyl-L-cysteine. Protein C-terminal S-farnesyl-L-cysteine + Methanol <=> Protein C-terminal S-farnesyl-L-cysteine methyl ester + H2O (R09846, EC 3.1.1.-). Catalysed by prenylcysteine alpha-carboxyl methylesterase: 123910957, 123924433.
  Farnesylcysteine => 2-trans,6-trans-Farnesal. Farnesylcysteine + Oxygen + H2O <=> 2-trans,6-trans-Farnesal + L-Cysteine + Hydrogen peroxide (R09562, EC 1.8.3.5, 1.8.3.6). Catalysed by prenylcysteine oxidase / farnesylcysteine lyase: 123916397.
  (2E,6E)-Farnesol <=> 2-trans,6-trans-Farnesal. (2E,6E)-Farnesol + NAD+ <=> 2-trans,6-trans-Farnesal + NADH + H+ (R10412, EC 1.1.1.354). Catalysed by NAD+-dependent farnesol dehydrogenase: 123914017.
  Geranylgeranyl diphosphate => Phytyl diphosphate. Geranylgeranyl diphosphate + 3 H+ + 3 NADPH <=> Phytyl diphosphate + 3 NADP+ (R02063, EC 1.3.1.83). Catalysed by geranylgeranyl diphosphate/geranylgeranyl-bacteriochlorophyllide a reductase: 123884252, 123921785.
  Geranylgeranyl diphosphate => all-trans-Nonaprenyl diphosphate. Geranylgeranyl diphosphate + 5 Isopentenyl diphosphate <=> all-trans-Nonaprenyl diphosphate + 5 Diphosphate (R09251, EC 2.5.1.85). Catalysed by all-trans-nonaprenyl-diphosphate synthase: 123894989.

This pathway is Terpenoid backbone biosynthesis - Trifolium pratense (red clover).
KEGG pathway tpra00900
Class: Metabolism > Metabolism of terpenoids and polyketides

Terpenoids, also known as isoprenoids, are a large class of natural products consisting of isoprene (C5) units. There are two biosynthetic pathways, the mevalonate pathway and the non-mevalonate pathway or the MEP/DOXP pathway, for the terpenoid building blocks: isopentenyl diphosphate (IPP) and dimethylallyl diphosphate (DMAPP). The action of prenyltransferases then generates higher-order building blocks: geranyl diphosphate (GPP), farsenyl diphosphate (FPP), and geranylgeranyl diphosphate (GGPP), which are the precursors of monoterpenoids (C10), sesquiterpenoids (C15), and diterpenoids (C20), respectively. Condensation of these building blocks gives rise to the precursors of sterols (C30) and carotenoids (C40). The MEP/DOXP pathway is absent in higher animals and fungi, but in green plants the MEP/DOXP and mevalonate pathways co-exist in separate cellular compartments. The MEP/DOXP pathway, operating in the plastids, is responsible for the formation of essential oil monoterpenes and linalyl acetate, some sesquiterpenes, diterpenes, and carotenoids and phytol. The mevalonate pathway, operating in the cytosol, gives rise to triterpenes, sterols, and most sesquiterpenes.

## Modules complete in this genome
  C10-C20 isoprenoid biosynthesis, bacteria (M00364)
  C10-C20 isoprenoid biosynthesis, plants (M00366)
  C5 isoprenoid biosynthesis, mevalonate pathway (M00095)
  C5 isoprenoid biosynthesis, non-mevalonate pathway (M00096)
